Pseudomonas fluorescens SBW25: enzymatic reactions outside pathways, EC 1.5

Source: PFLU216595Cyc

Reactions:
- a folate + NADPH + H+ => a 7,8-dihydrofolate + NADP+ (EC 1.5.1.3; RXN-18357)
   enzyme: dihydrofolate reductase, encoded by PFLU_RS18010, PFLU_RS28565
- a ubiquinone + a reduced electron-transfer flavoprotein [in] => an ubiquinol + an oxidized electron-transfer flavoprotein [in] + H+ [in] (EC 1.5.5.1; RXN66-550)
   enzyme: electron transfer flavoprotein-ubiquinone oxidoreductase, encoded by PFLU_RS22925
- riboflavin + NAD(P)H + 2 H+ => reduced riboflavin + NAD(P)+ (EC 1.5.1.41; RXN-12445)
   enzyme: NAD(P)H-dependent FMN reductase, encoded by PFLU_RS28840
- FMNH2 + NAD+ <=> FMN + NADH + 2 H+ (EC 1.5.1.42; RXN-9510)
   enzyme: NADH:flavin oxidoreductase, encoded by PFLU_RS11610, PFLU_RS09775
- reduced riboflavin + NADP+ <=> 2 H+ + riboflavin + NADPH (EC 1.5.1.30; NADPH-DEHYDROGENASE-FLAVIN-RXN)
   enzyme: FMN reductase, encoded by msuE (PFLU_RS10115)
   enzyme: NAD(P)H-dependent FMN reductase, encoded by PFLU_RS28840
   enzyme: flavin reductase, encoded by PFLU_RS11360, PFLU_RS15450, PFLU_RS11530
   enzyme: sulfite reductase, encoded by PFLU_RS12980
- L-aspartate + fumarate => H+ + 2-iminosuccinate + succinate (EC 1.5.99; RXN-9772)
   enzyme: L-aspartate oxidase, encoded by PFLU_RS07225
- N5-methyltetrahydromethanopterin + an oxidized coenzyme F420 <=> 5,10-methylene-tetrahydromethanopterin + a reduced coenzyme F420 (EC 1.5.98.2; METHELENE-THMPT-OXI-RXN)
   enzyme: N5,N10-methylene tetrahydromethanopterin reductase, encoded by PFLU_RS01185
   enzyme: 5,10-methylenetetrahydromethanopterin reductase, encoded by PFLU_RS18815
- N,N-dimethylglycine + a tetrahydrofolate + an oxidized electron-transfer flavoprotein + H+ => sarcosine + a 5,10-methylenetetrahydrofolate + a reduced electron-transfer flavoprotein (EC 1.5.8.4; DIMETHYLGLYCINE-DEHYDROGENASE-RXN)
   enzyme: dimethylglycine dehydrogenase, encoded by PFLU_RS10270
- NAD(P)H + (3R,5S)-1-pyrroline-3-hydroxy-5-carboxylate + 2 H+ => trans-4-hydroxy-L-proline + NAD(P)+ (EC 1.5.1.2; RXN66-546)
   enzyme: pyrroline-5-carboxylate reductase, encoded by PFLU_RS28375
- L-saccharopine + H2O + NAD+ <=> L-glutamate + (S)-2-amino-6-oxohexanoate + NADH + H+ (EC 1.5.1.9; 1.5.1.9-RXN)
   enzyme: saccharopine dehydrogenase, encoded by PFLU_RS17455
- oxygen + H2O + sarcosine => glycine + formaldehyde + hydrogen peroxide (EC 1.5.3.1; SARCOX-RXN)
   enzyme: sarcosine oxidase subunit alpha, encoded by PFLU_RS27810
   enzyme: sarcosine oxidase subunit delta, encoded by PFLU_RS27815
   enzyme: sarcosine oxidase subunit beta, encoded by PFLU_RS11385
- a reduced electron-transfer flavoprotein + a ubiquinone <=> an oxidized electron-transfer flavoprotein + an ubiquinol + H+ (EC 1.5.5.1; 1.5.5.1-RXN)
   enzyme: electron transfer flavoprotein-ubiquinone oxidoreductase, encoded by PFLU_RS22925
